Styrene degradation - Bradyrhizobium lupini
KEGG pathway blup00643
Organism: Bradyrhizobium lupini (Prokaryotes > Bacteria > Alphaproteobacteria > Bradyrhizobium)
Genes are placed on KEGG's reference pathway by orthology. The organism may not use every step.
Only part of this genome's gene assignments is listed here.
Class: Metabolism > Xenobiotics biodegradation and metabolism

## Reactions
* Homogentisate => 4-Maleylacetoacetate. Homogentisate + Oxygen <=> 4-Maleylacetoacetate (R02519, EC 1.13.11.5). Catalysed by homogentisate 1,2-dioxygenase: hmgA (AB3L03_19050).
* 4-Maleylacetoacetate <=> 4-Fumarylacetoacetate (R03181, EC 5.2.1.2). Catalysed by maleylacetoacetate isomerase: maiA (AB3L03_19780).
* 4-Fumarylacetoacetate => Fumarate + Acetoacetate. Acetoacetate + Fumarate <=> 4-Fumarylacetoacetate + H2O (R01364, EC 3.7.1.2). Catalysed by fumarylacetoacetase: fahA (AB3L03_19055).
* Acrylonitrile => Acrylamide. Acrylamide <=> Acrylonitrile + H2O (R05379, EC 4.2.1.84). Catalysed by nitrile hydratase subunit alpha: nthA (AB3L03_37630); nitrile hydratase subunit beta: nthB (AB3L03_37635).
* Acrylamide => Acrylic acid. Acrylic acid + Ammonia <=> Acrylamide + H2O (R05551, EC 3.5.1.4). Catalysed by amidase: AB3L03_19375.
* Phenylacetonitrile => 2-Phenylacetamide. Phenylacetonitrile + H2O <=> 2-Phenylacetamide (R07854, EC 4.2.1.84). Catalysed by nitrile hydratase subunit alpha: nthA; nitrile hydratase subunit beta: nthB.
* 2-Phenylacetamide => Phenylacetic acid. 2-Phenylacetamide + H2O <=> Phenylacetic acid + Ammonia (R02540, EC 3.5.1.4). Catalysed by amidase: AB3L03_19375.
